1-deoxy-D-xylulose 5-phosphate biosynthesis in Acetoanaerobium noterae

Class: Metabolic intermediate biosynthesis. Proteins placed by automatic annotation (unreviewed entries).

Sub-pathway: 1-deoxy-D-xylulose 5-phosphate from D-glyceraldehyde 3-phosphate and pyruvate
Step 1 of 1: 1-deoxy-D-xylulose-5-phosphate synthase (EC 2.2.1.7). Genes: dxs (SAMN02745120_2220, A0A1T5CJV9)
  D-glyceraldehyde 3-phosphate + pyruvate + H(+) = 1-deoxy-D-xylulose 5-phosphate + CO2 [RHEA:12605]
